Threonine biosynthesis in Candidatus Symbiobacter mobilis CR

Genome GCF_000477435.1 (Betaproteobacteria); 2 of 3 orthologous groups present.

- SrkA, Homoserine kinase (COG2334; EC 2.7.1.39): CENROD_RS07000 (WP_022773382.1, 337 aa)
- ThrC, Threonine synthase (COG0498; EC 4.2.3.1): CENROD_RS03030 (WP_041193921.1, 490 aa)
Not found in this genome: ThrB (COG0083)
